Organism: Immundisolibacter cernigliae. Proteins placed by automatic annotation (unreviewed entries).

Other members. Genes: PG2T_06175 (A0A1B1YSP8), PG2T_06185 (A0A1B1YT48)

Pathway: alginate biosynthesis (glycan biosynthesis) in Immundisolibacter cernigliae.
